Organism: Sneathiella litorea. Proteins placed by automatic annotation (unreviewed entries).

Sub-pathway: FMN from riboflavin (ATP route)
Step 1 of 1: riboflavin kinase (EC 2.7.1.26); FAD synthase (EC 2.7.7.2). Genes: GQE98_01335 (A0A6L8W4W5)
  riboflavin + ATP = FMN + ADP + H(+) [RHEA:14357]
  FMN + ATP + H(+) = FAD + diphosphate [RHEA:17237]

Pathway: FMN biosynthesis (cofactor biosynthesis) in Sneathiella litorea.
